Organism: Mus musculus (translated from human by orthology)
Evidence: text mining, prediction, high-throughput screens or automatic expansion of pathway diagrams; not curated as such by hand

Text-mined or predicted regulation:
1. Transcription factors without a cited paper, each regulates transcription of [this gene product]: Ctcf [JASPAR, PAZAR, DoRothEA confidence C]; Mitf [PAZAR, DoRothEA confidence D]

Target: Gstt2
Identifier: Q61133
Protein name: Glutathione S-transferase theta-2